Organism: Glycine max
Source: MapMan bin assignment (MapMan store resource 533)

Palmitoyl-ACP thioesterase (2):
- LOC100799204 (palmitoyl-acyl carrier protein thioesterase, chloroplastic)
- LOC100818183 (palmitoyl-acyl carrier protein thioesterase, chloroplastic)

Glycerol-3-phosphate acyl transferase (2):
LOC100818246, LOC100802716

MapMan bin: External stimuli response > symbiont > lipid biosynthesis
Identifier: 26.10.3
Parent bin: External stimuli response > symbiont
Child terms with annotated genes: External stimuli response > symbiont > lipid biosynthesis > palmitoyl-ACP thioesterase (FatM) (2); External stimuli response > symbiont > lipid biosynthesis > glycerol-3-phosphate acyl transferase (RAM2) (2)
